# Nucleocytoplasmic transport - Oryza sativa japonica (Japanese rice)
KEGG pathway osa03013
Organism: Oryza sativa japonica (Japanese rice) (Eukaryotes > Plants > Monocots > Grass family)
Genes are placed on KEGG's reference pathway by orthology. The organism may not use every step.
Class: Genetic Information Processing > Translation

The exchange of molecules between the nucleus and cytoplasm is mediated through nuclear pore complexes (NPCs) embedded in the nuclear envelope. The NPC is composed of highly conserved, distinct structural modules: the inner pore ring, the cytoplasmic and nuclear rings as well as the cytoplasmic filaments and the nuclear basket. Nuclear transport receptors (e.g. importins and exportins) mediate translocation of cargos through the NPC. Cargo proteins harbouring a nuclear export signal (NES) bind to exportins and Ran-GTP to form an export complex in the nucleoplasm. Nuclear export of bulk mRNA is provided by the non-karyopherin transport proteins TAP-p15 in a Ran-GTP-independent manner. Several EJC factors are known to function in mRNA export.

Genes:
* 4349688: aladin isoform X2 [K14320]
* 4351405: aladin isoform X2 [K14320]
* LIC (4341994): zinc finger CCCH domain-containing protein 46 [K14321]
* 4329863: mRNA export factor GLE1 [K18723]
* OJ1134F05.6 (4331680): dEAD-box ATP-dependent RNA helicase 38 [K18655; EC 5.6.2.7]
* 4326570: protein RAE1 [K14298]
* 4344798: protein RAE1 [K14298]
* 4325429: nuclear pore complex protein NUP98A [K14297]
* 4331780: nuclear pore complex protein NUP96 [K14297]
* 4351597: nuclear pore complex protein NUP98A [K14297]
* 4351598: nuclear pore complex protein NUP98A [K14297]
* 4344328: nuclear pore complex protein NUP214 isoform X2 [K14317]
* 4336930: nuclear pore complex protein NUP88 [K14318]
* 4339487: RAN GTPase-activating protein 1 [K14319]
* 4331446: SUMO-conjugating enzyme SCE1 [K10577]
* 4336760: SUMO-conjugating enzyme SCE1 [K10577]
* 4349236: SUMO-conjugating enzyme SCE1 [K10577]
* 9266752: nuclear pore complex protein NUP160 isoform X1 [K14303]
* 4326176: nuclear pore complex protein NUP85 [K14304]
* 4328228: protein transport protein SEC13 homolog [K14004]
* 4334673: protein transport protein SEC13 homolog [K14004]
* 4342827: protein transport protein SEC13 homolog [K14004]
* 4351012: nuclear pore complex protein NUP107 [K14301]
* 4332118: nuclear pore complex protein NUP133 [K14300]
* 4326622: protein SEH1 [K14299]
* 4324750: nuclear pore complex protein NUP62 [K14306]
* 4347240: nuclear pore complex protein NUP58 [K14307]
* 9267365: nuclear pore complex protein NUP58 isoform X1 [K14307]
* 4342961: nuclear pore complex protein NUP54 [K14308]
* 4328655: nuclear pore complex protein NUP205 isoform X1 [K14310]
* 9269589: uncharacterized protein [K14311]
* 4340842: nuclear pore complex protein NUP155 [K14312]
* 4332834: nuclear pore complex protein NUP93A [K14309]
* 4327063: nuclear pore complex protein NUP35 [K14313]
* 4339346: nuclear pore complex protein NUP35 [K14313]
* 4330343: uncharacterized protein [K14315]
* 4347873: nuclear pore complex protein GP210 isoform X1 [K14314]
* 4324102: uncharacterized protein isoform X1 [K20724]
* 4326558: uncharacterized protein [K20724]
* 4339776: uncharacterized protein [K20724]
* 4330687: nuclear-pore anchor isoform X1 [K09291]
* 4324088: importin subunit alpha-2 [K15042]
* 4326488: importin subunit alpha-1b-like isoform X1 [K15042]
* 4327117: importin subunit alpha-1a [K15042]
* 4337853: importin subunit alpha-1b [K15042]
* 4344355: importin subunit alpha-1A-like isoform X1 [K15042]
* 4332526: importin subunit beta-1 [K14293]
* 4338508: importin subunit beta-1 [K14293]
* 4352566: importin subunit beta-1 [K14293]
* OsJ_16737 (4337505): transportin-1 [K18752]
* 4350677: transportin MOS14 [K15436]
* 9270745: transportin MOS14 [K15436]
* 9269497: uncharacterized protein [K20221]
* 4333825: uncharacterized protein [K20222]
* 4343696: uncharacterized protein [K20222]
* 4329353: importin beta-like SAD2 [K20223]
* 4335508: importin beta-like SAD2 isoform X1 [K20223]
* 4340740: uncharacterized protein isoform X1 [K20224]
* 4344385: uncharacterized protein [K25201]
* 4326461: uncharacterized protein [K13151]
* 4334849: protein EXPORTIN 1A isoform X1 [K14290]
* 4327779: exportin-2 [K18423]
* 4343885: exportin-T [K14288]
* 4348897: uncharacterized protein isoform X1 [K25203]
* 4325820: protein HASTY 1 isoform X1 [K14289]
* 4324273: uncharacterized protein isoform X1 [K18460]
* 4333453: uncharacterized protein isoform X1 [K18460]
* OsRan1 (4325312): gTP-binding nuclear protein Ran-1 [K07936]
* OsRan1 (4339683): gTP-binding nuclear protein Ran-2 [K07936]
* OsRan3 (9266942): GTP-binding nuclear protein Ran-3 [K07936]
* REFA1 (4331810): elongation factor 1-alpha [K03231]
* 4331811: elongation factor 1-alpha-like [K03231]
* 4331812: elongation factor 1-alpha-like [K03231]
* 4331813: elongation factor 1-alpha-like [K03231]
* 4324680: uncharacterized protein [K14291]
* ABH1 (4332822): nuclear cap-binding protein subunit 1 [K12882]
* CBP20 (4329963): nuclear cap-binding protein subunit 2 [K12883]
* 4349477: uncharacterized protein [K07562]
* OsY14b (4334528): rNA-binding protein Y14B [K12876]
* OsY14a (4337757): rNA-binding protein Y14A [K12876]
* MAGO1 (4344462): protein mago nashi homolog 1 isoform 1 [K12877]
* MAGO2 (4351998): protein mago nashi homolog 2 [K12877]
* EIF4A3A (4326580): eukaryotic initiation factor 4A-III homolog [K13025; EC 5.6.2.7]
* eIF4A-III (4333273): eukaryotic initiation factor 4A-III homolog [K13025; EC 5.6.2.7]
* 4332988: uncharacterized protein [K12875]
* 4343967: uncharacterized protein [K12875]
* 4328127: histone deacetylase complex subunit SAP18 [K14324]
* 4325394: serine/arginine-rich splicing factor SR45 isoform X1 [K14325]
* 4337561: serine/arginine-rich splicing factor SR45 isoform X1 [K14325]
* 4333834: uncharacterized protein [K13114]
* 4332426: THO complex subunit 4A [K12881]
* 4340675: THO complex subunit 4D [K12881]
* 4342793: THO complex subunit 4A isoform X3 [K12881]
* 4345621: THO complex subunit 4D isoform X1 [K12881]
* 4349526: THO complex subunit 4A isoform X1 [K12881]
* 4351236: THO complex subunit 4A isoform X1 [K12881]
* 4343292: regulator of nonsense transcripts 1 homolog isoform X1 [K14326; EC 5.6.2.5, 5.6.2.3]
* 4330058: regulator of nonsense transcripts UPF2 [K14327]
* 4335928: regulator of nonsense transcripts UPF3 isoform X1 [K14328]
* AIP1 (4326192): dEAD-box ATP-dependent RNA helicase 56 [K12812; EC 5.6.2.7]
* AIP2 (4326193): dEAD-box ATP-dependent RNA helicase 15 [K12812; EC 5.6.2.7]
* 4332383: uncharacterized protein isoform X1 [K13171]
* 4332324: partner of Y14 and mago isoform X1 [K14294]
* 4331353: THO complex subunit 1 [K12878]
* 4324336: THO complex subunit 2 isoform X1 [K12879]
* 4330841: THO complex subunit 5A [K13174]
* 4346861: THO complex subunit 6 isoform X1 [K13175]
* 4339657: THO complex subunit 7A [K13176]
* 4344717: THO complex subunit 7B isoform X1 [K13176]
* 4346657: THO complex subunit 3 [K12880]
